Acetyl-CoA biosynthesis in Hafnia paralvei

Class: Metabolic intermediate biosynthesis. Proteins placed by automatic annotation (unreviewed entries).

Sub-pathway: acetyl-CoA from acetate
Step 1 of 2: acetate kinase (EC 2.7.2.1). Genes: ackA (CJD50_12020, A0A2A2MCE8), ackA (CJD50_05560, A0A2A2ME43)
  acetate + ATP = acetyl phosphate + ADP [RHEA:11352]
Step 2 of 2: phosphate acetyltransferase (EC 2.3.1.8). Genes: CJD50_05555 (A0A2A2MDN2)
  acetyl-CoA + phosphate = acetyl phosphate + CoA [RHEA:19521]
